Organism: Pseudorhodoferax soli. Proteins placed by automatic annotation (unreviewed entries).

Sub-pathway: D-ribose 5-phosphate from D-ribulose 5-phosphate (non-oxidative stage)
Step 1 of 1: ribose-5-phosphate isomerase (EC 5.3.1.6). Genes: rpiA (DES41_101194, A0A368Y5N4)
  aldehydo-D-ribose 5-phosphate = D-ribulose 5-phosphate [RHEA:14657]

Sub-pathway: D-glyceraldehyde 3-phosphate and beta-D-fructose 6-phosphate from D-ribose 5-phosphate and D-xylulose 5-phosphate (non-oxidative stage)
Step 2 of 3: transaldolase (EC 2.2.1.2). Genes: tal (DES41_102497, A0A368Y4A8)
  D-sedoheptulose 7-phosphate + D-glyceraldehyde 3-phosphate = D-erythrose 4-phosphate + beta-D-fructose 6-phosphate [RHEA:17053]

Sub-pathway: D-ribulose 5-phosphate from D-glucose 6-phosphate (oxidative stage)
Step 1 of 3: glucose-6-phosphate dehydrogenase (NADP(+)) (EC 1.1.1.49); glucose-6-phosphate dehydrogenase [NAD(P)(+)] (EC 1.1.1.363). Genes: zwf (DES41_102498, A0A368Y5R8)
  D-glucose 6-phosphate + NADP(+) = 6-phospho-D-glucono-1,5-lactone + NADPH + H(+) [RHEA:15841]

Pathway: pentose phosphate pathway (carbohydrate degradation) in Pseudorhodoferax soli.
